Glutathione metabolism in Olleya aquimaris

Class: Sulfur metabolism. Proteins placed by automatic annotation (unreviewed entries).

Member: glutathione gamma-glutamate hydrolase (EC 3.4.19.13); gamma-glutamyltransferase (EC 2.3.2.2). Genes: LY08_02558 (A0A327R4W3)
  glutathione + H2O = L-cysteinylglycine + L-glutamate [RHEA:28807]
  an N-terminal (5-L-glutamyl)-[peptide] + an alpha-amino acid = 5-L-glutamyl amino acid + an N-terminal L-alpha-aminoacyl-[peptide] [RHEA:23904]
  an S-substituted glutathione + H2O = an S-substituted L-cysteinylglycine + L-glutamate [RHEA:59468]
